Organism: Mus musculus (translated from human by orthology)
Evidence: text mining, prediction, high-throughput screens or automatic expansion of pathway diagrams; not curated as such by hand

Text-mined or predicted regulation:
- Tp53 (Cellular tumor antigen p53) regulates transcription of [this gene product] [PAZAR, DoRothEA confidence D; PMID 21394211]
- Transcription factors without a cited paper, each regulates transcription of [this gene product]: E2f1, Egr1, Esr1, Foxa1, Gata3, Tfap2c [PAZAR, DoRothEA confidence D]

Target: Rgs8
Identifier: Q8BXT1
Protein name: Regulator of G protein signaling 8